thiamine salvage III

Organism: Zea mays Oh7B
Source: MaizeGDB_E2P2_Oh7B E2P2 pathway table (computationally predicted pathway/genome database)

Identifier: PWY-6898
Synonyms: thiamin salvage III
Pathway class: Thiamine Diphosphate Salvage
Evidence in the reference record: computational

Steps:
1. thiamine + ATP => H+ + thiamine diphosphate + AMP (EC 2.7.6.2; THIAMIN-PYROPHOSPHOKINASE-RXN)
   enzyme: thiamine diphosphokinase, encoded by Zm00038ab134350, Zm00038ab145170, Zm00038ab291970, Zm00038ab316900

Genes (4): Zm00038ab134350, Zm00038ab145170, Zm00038ab291970, Zm00038ab316900
